Cellular Senescence

Organism: Rattus norvegicus
Source: Reactome R-RNO-2559583; GO: cellular senescence (GO:0090398)

Inferred computationally, by protein orthology, from the curated human pathway; names of forms and residue numbers follow that pathway's proteins.

Part of: Cellular responses to stress
Contains the pathways:
- Senescence-Associated Secretory Phenotype (SASP)
- Oncogene Induced Senescence
- Oxidative Stress Induced Senescence
- DNA Damage/Telomere Stress Induced Senescence

PMID: 23746838, 13905658, 18555777, 18711403, 21078816, 17662938, 9282108, 19053174, 19818705, 22048312, 19597488, 18555778, 17667954

Participating genes (sub-pathways included) (130): A0A8I5ZMG5, A0A8I5ZYY0, A0A8I5ZZ18, A0A8I6A7P3, A0A8I6AFW8, A0A8I6AGQ8, A0A8I6G5V3, A0A8J8XWH8, Acd, Anapc1, Anapc15, Anapc16, Anapc2, Anapc4, Anapc5, Anapc7, Asf1a, Atm, B4F7B6, B5DEP3, B5DFB2, Cabin1, Cbx2, Cbx4, Cbx6, Ccna1, Ccna2, Ccne1, Ccne2, Cdc16, Cdc23, Cdc26, Cdc27, Cdk2, Cdk4, Cdk6, Cdkn1b, Cdkn2b, Cdkn2d, Cebpb, D3ZJ08, D3ZXP3, Eed, Ehmt1, Ep400, Erf, Ets1, Ets2, Ezh2, Fos, Fzr1, H1f0, H1f1, H1f4, H1f5, H2ab2, H2ac1, H2ac10, H2ac18, H2ac4, H2aj, H2az2, H2bc1, H2bc4, H2bcl1, H3c10, H3f3b, H4c2, H4f3, Hira, Hist1h2ai, Hist1h2bq, Hist3h2ba, Hmga1, Hmga2, Id1, Jun, Kat5, Kdm6b, Lmnb1, M0RBQ5, Map2k3, Map2k6, Map2k7, Map3k5, Map4k4, Mapk1, Mapk10, Mapk11, Mapk14, Mapk3, Mapk7, Mapk8, Mapk9, Mapkapk2, Mapkapk3, Mapkapk5, Mdm4, Mink1, Mre11, Nbn, Phc1, Phc2, Phc3, Pot1, Q5EB98, Q5XIB8, Rad50, Rb1, Rbbp7, Ring1, Rnf2, Rps27a, Rps6ka1, Rps6ka2, Rps6ka3, Suz12, Terf2, Terf2ip, Tnik, Tp53, Txn1, Uba52, Ubb, Ubc, Ube2c, Ube2d1, Ube2e1, Ube2s, Ubn1